A KEGG organism pathway
Organism: Parus major (Great Tit) (Eukaryotes > Animals > Birds > Passeriformes)
Derived from the reference map by orthology, which does not show that the pathway is active here.

## Interactions and regulation (reference wiring, genes placed by orthology)
- EGF activates EGFR.
- EGFR activates PLCG1/PLCG2/107200506 [PLCG1], 107215121 [STAT5B], CRKL/CRK and SHC1 group (SHC1, SHC2, SHC3, SHC4) by phosphorylation.
- EGFR activates SRC and GRB2.
- PLCG1/PLCG2/107200506 [PLCG1] is linked to CAMK2D group (CAMK2D, CAMK2G, CAMK2A, 107213806 [CAMK2]) via D-myo-Inositol 1,4,5-trisphosphate.
- PLCG1/PLCG2/107200506 [PLCG1] is linked to PRKCA/PRKCB via Diacylglycerol.
- SRC activates PTK2 by phosphorylation.
- CRKL/CRK activates ABL1/ABL2.
- SHC1 group activates GRB2.
- GRB2 activates SOS1/SOS2.
- SOS1/SOS2 activates HRAS/KRAS/NRAS.
- HRAS/KRAS/NRAS activates BRAF/RAF1.
- BRAF/RAF1 activates MAP2K1/MAP2K2 by phosphorylation.
- MAP2K1/MAP2K2 activates MAPK1 by phosphorylation.
- MAPK1 activates MYC by phosphorylation.
- GRB2 activates GAB1.
- GAB1 activates PIK3CA group (PIK3CA, PIK3CB, PIK3CD, PIK3R2, PIK3R1, 107208273 [PIK3R1_2_3]).
- PIK3CA group is linked to AKT3/AKT1 via Phosphatidylinositol-3,4,5-trisphosphate.
- AKT3/AKT1 activates MTOR by phosphorylation.
- AKT3/AKT1 inhibits GSK3B, CDKN1B and CDKN1A by phosphorylation.
- MTOR activates RPS6KB2/RPS6KB1 by phosphorylation.
- MTOR inhibits EIF4EBP1 by phosphorylation.
- EGFR activates PLCG1/PLCG2/107200506 [PLCG1], CBL/CBLB, 107215121 [STAT5B] and CRKL/CRK by phosphorylation.
- EGFR activates SRC and GRB2.
- EGFR acts indirectly on NCK2.
- NCK2 activates PAK1 group (PAK1, PAK2, PAK3, PAK5, PAK6, 107198751 [PAK3], 107215871 [PAK3]).
- PAK1 group acts indirectly on MAP2K4/MAP2K7.
- MAP2K4/MAP2K7 activates MAPK10/MAPK8/MAPK9 by phosphorylation.
- MAPK10/MAPK8/MAPK9 activates JUN by phosphorylation.
- AREG activates EGFR.
- BTC activates EGFR and ERBB4.
- ERBB4 activates SHC1 group by phosphorylation.
- ERBB4 activates GRB2 and PIK3CA group.
- ERBB4 activates 107215121 [STAT5B] by phosphorylation.
- HBEGF activates EGFR and ERBB4.
- ERBB2 activates SHC1 group by phosphorylation.
- ERBB2 activates GRB2.
- NRG1 activates ERBB4.
- NRG2 activates ERBB4.
- ERBB2 activates SHC1 group by phosphorylation.
- ERBB2 activates GRB2.
- NRG3 activates ERBB4.
- NRG4 activates ERBB4.
- The complex of ERBB4 + ERBB2 activates SHC1 group by phosphorylation.
- The complex of ERBB4 + ERBB2 activates GRB2 and PIK3CA group.

## Genes
- EGF (107203603): pro-epidermal growth factor isoform X1 [K04357]
- AREG (107203163): amphiregulin [K09782]
- EGFR (107200328): epidermal growth factor receptor isoform X1 [K04361; EC 2.7.10.1]
- ERBB2 (107215327): receptor tyrosine-protein kinase erbB-2 [K05083; EC 2.7.10.1]
- 107200506: 1-phosphatidylinositol 4,5-bisphosphate phosphodiesterase gamma-1-like [K01116; EC 3.1.4.11]
- PLCG1 (107213300): 1-phosphatidylinositol 4,5-bisphosphate phosphodiesterase gamma-1 isoform X1 [K01116; EC 3.1.4.11]
- PLCG2 (107209788): 1-phosphatidylinositol 4,5-bisphosphate phosphodiesterase gamma-2 [K05859; EC 3.1.4.11]
- CAMK2D (107203083): calcium/calmodulin-dependent protein kinase type II subunit delta isoform X1 [K04515; EC 2.7.11.17]
- CAMK2G (107206815): calcium/calmodulin-dependent protein kinase type II subunit gamma isoform X1 [K04515; EC 2.7.11.17]
- CAMK2A (107210746): calcium/calmodulin-dependent protein kinase type II subunit alpha isoform X1 [K04515; EC 2.7.11.17]
- 107213806: calcium/calmodulin-dependent protein kinase type II subunit beta isoform X1 [K04515; EC 2.7.11.17]
- PRKCA (107212334): protein kinase C alpha type isoform X1 [K02677; EC 2.7.11.13]
- PRKCB (107211235): protein kinase C beta type isoform X1 [K19662; EC 2.7.11.13]
- CBL (107214346): E3 ubiquitin-protein ligase CBL isoform X1 [K04707; EC 2.3.2.27]
- CBLB (107208416): E3 ubiquitin-protein ligase CBL-B isoform X1 [K22517; EC 2.3.2.27]
- 107215121: signal transducer and activator of transcription 5B isoform X1 [K11224]
- SRC (107213277): proto-oncogene tyrosine-protein kinase Src isoform X1 [K05704; EC 2.7.10.2]
- PTK2 (107199979): focal adhesion kinase 1 isoform X5 [K05725; EC 2.7.10.2]
- CRKL (107211597): crk-like protein [K04438]
- CRK (107212927): adapter molecule crk isoform X3 [K04438]
- ABL1 (107212136): tyrosine-protein kinase ABL1 isoform X1 [K06619; EC 2.7.10.2]
- ABL2 (107208205): tyrosine-protein kinase ABL2 [K08887; EC 2.7.10.2]
- NCK2 (107207170): cytoplasmic protein NCK2 [K19862]
- PAK1 (107200206): serine/threonine-protein kinase PAK 1 [K04409; EC 2.7.11.1]
- PAK2 (107208951): serine/threonine-protein kinase PAK 2 [K04410; EC 2.7.11.1]
- 107198751: serine/threonine-protein kinase PAK 3 isoform X1 [K05733; EC 2.7.11.1]
- PAK3 (107203819): serine/threonine-protein kinase PAK 3 isoform X1 [K05733; EC 2.7.11.1]
- 107215871: serine/threonine-protein kinase PAK 1-like [K05733; EC 2.7.11.1]
- PAK5 (107201333): serine/threonine-protein kinase PAK 5 [K05736; EC 2.7.11.1]
- PAK6 (107205813): serine/threonine-protein kinase PAK 6 [K05735; EC 2.7.11.1]
- MAP2K4 (107212510): dual specificity mitogen-activated protein kinase kinase 4 [K04430; EC 2.7.12.2]
- MAP2K7 (107198843): dual specificity mitogen-activated protein kinase kinase 7 isoform X1 [K04431; EC 2.7.12.2]
- MAPK10 (107203419): mitogen-activated protein kinase 10 isoform X1 [K04440; EC 2.7.11.24]
- MAPK8 (107206805): mitogen-activated protein kinase 8 isoform X1 [K04440; EC 2.7.11.24]
- MAPK9 (107210724): mitogen-activated protein kinase 9 isoform X1 [K04440; EC 2.7.11.24]
- JUN (107208073): transcription factor AP-1 [K04448]
- BTC (107202937): probetacellulin isoform X1 [K09783]
- HBEGF (107210893): proheparin-binding EGF-like growth factor [K08523]
- NRG1 (107198233): pro-neuregulin-1, membrane-bound isoform isoform X1 [K05455]
- NRG2 (107210770): pro-neuregulin-2, membrane-bound isoform isoform X2 [K05456]
- ERBB4 (107207560): receptor tyrosine-protein kinase erbB-4 isoform X1 [K05085; EC 2.7.10.1]
- SHC1 (107214540): SHC-transforming protein 1 isoform X1 [K06279]
- SHC2 (107215430): SHC-transforming protein 2 isoform X1 [K17447]
- SHC3 (107216331): SHC-transforming protein 3 isoform X1 [K17448]
- SHC4 (107209575): SHC-transforming protein 4 isoform X1 [K17449]
- GRB2 (107212507): growth factor receptor-bound protein 2 isoform X1 [K04364]
- SOS1 (107201824): son of sevenless homolog 1 isoform X2 [K03099]
- SOS2 (107206011): son of sevenless homolog 2 [K03099]
- HRAS (107205559): GTPase HRas [K02833]
- KRAS (107204562): GTPase KRas isoform X1 [K07827]
- NRAS (107214761): GTPase NRas [K07828]
- BRAF (107204658): serine/threonine-protein kinase B-raf isoform X2 [K04365; EC 2.7.11.1]
- RAF1 (107210130): RAF proto-oncogene serine/threonine-protein kinase isoform X1 [K04366; EC 2.7.11.1]
- MAP2K1 (107209483): dual specificity mitogen-activated protein kinase kinase 1 [K04368; EC 2.7.12.2]
- MAP2K2 (107215477): dual specificity mitogen-activated protein kinase kinase 2 [K04369; EC 2.7.12.2]
- MAPK1 (107211727): mitogen-activated protein kinase 1 [K04371; EC 2.7.11.24]
- MYC (107200993): myc proto-oncogene protein [K04377]
- GAB1 (107203076): GRB2-associated-binding protein 1 isoform X1 [K09593]
- NRG3 (107206561): pro-neuregulin-3, membrane-bound isoform [K05457]
- NRG4 (107209262): pro-neuregulin-4, membrane-bound isoform isoform X1 [K05458]
- PIK3CA (107208827): phosphatidylinositol 4,5-bisphosphate 3-kinase catalytic subunit alpha isoform isoform X1 [K00922; EC 2.7.1.153]
- PIK3CB (107208852): phosphatidylinositol 4,5-bisphosphate 3-kinase catalytic subunit beta isoform [K00922; EC 2.7.1.153]
- PIK3CD (107213667): phosphatidylinositol 4,5-bisphosphate 3-kinase catalytic subunit delta isoform [K00922; EC 2.7.1.153]
- 107208273: phosphatidylinositol 3-kinase regulatory subunit gamma isoform X1 [K02649]
- PIK3R2 (107215603): phosphatidylinositol 3-kinase regulatory subunit beta [K02649]
- PIK3R1 (107216262): phosphatidylinositol 3-kinase regulatory subunit alpha isoform X1 [K02649]
- AKT3 (107201442): RAC-gamma serine/threonine-protein kinase [K04456; EC 2.7.11.1]
- AKT1 (107205807): RAC-alpha serine/threonine-protein kinase [K04456; EC 2.7.11.1]
- MTOR (107213730): serine/threonine-protein kinase mTOR isoform X1 [K07203; EC 2.7.11.1]
- RPS6KB2 (107206395): ribosomal protein S6 kinase beta-2 isoform X1 [K04688; EC 2.7.11.1]
- RPS6KB1 (107212783): ribosomal protein S6 kinase beta-1 isoform X1 [K04688; EC 2.7.11.1]
- EIF4EBP1 (107213862): eukaryotic translation initiation factor 4E-binding protein 1 isoform X1 [K07205]
- GSK3B (107205227): glycogen synthase kinase-3 beta isoform X1 [K03083; EC 2.7.11.26]
- CDKN1B (107204220): cyclin-dependent kinase inhibitor 1B [K06624]
- CDKN1A (107214716): cyclin-dependent kinase inhibitor 1 [K06625]

This pathway is ErbB signaling pathway - Parus major (Great Tit).
KEGG pathway pmaj04012
Class: Environmental Information Processing > Signal transduction

The ErbB family of receptor tyrosine kinases (RTKs) couples binding of extracellular growth factor ligands to intracellular signaling pathways regulating diverse biologic responses, including proliferation, differentiation, cell motility, and survival. Ligand binding to the four closely related members of this RTK family -epidermal growth factor receptor (EGFR, also known as ErbB-1 or HER1), ErbB-2 (HER2), ErbB-3 (HER3), and ErbB-4 (HER4)-induces the formation of receptor homo- and heterodimers and the activation of the intrinsic kinase domain, resulting in phosphorylation on specific tyrosine residues (pY) within the cytoplasmic tail. Signaling effectors containing binding pockets for pY-containing peptides are recruited to activated receptors and induce the various signaling pathways. The Shc- and/or Grb2-activated mitogen-activated protein kinase (MAPK) pathway is a common target downstream of all ErbB receptors. Similarly, the phosphatidylinositol-3-kinase (PI-3K) pathway is directly or indirectly activated by most ErbBs. Several cytoplasmic docking proteins appear to be recruited by specific ErbB receptors and less exploited by others. These include the adaptors Crk, Nck, the phospholipase C gamma (PLCgamma), the intracellular tyrosine kinase Src, or the Cbl E3 ubiquitin protein ligase.
